Protein glycosylation in Actinokineospora terrae

Class: Protein modification. Proteins placed by automatic annotation (unreviewed entries).

Other members. Genes: SAMN04487818_107338 (A0A1H9ULF0)
